A KEGG organism pathway
Organism: Paracoccidioides lutzii Pb01 (Eukaryotes > Fungi > Ascomycetes > Eurotiomycetes)
Derived from the reference map by orthology, which does not show that the pathway is active here.
Only part of this genome's gene assignments is listed here.

## Reaction sequence 1
Step 1: Pimeloyl-[acyl-carrier protein] => 8-Amino-7-oxononanoate. Pimeloyl-[acyl-carrier protein] + L-Alanine <=> 8-Amino-7-oxononanoate + Acyl-carrier protein + CO2 (R10124, EC 2.3.1.47). Catalysed by 8-amino-7-oxononanoate synthase: PAAG_08155.
Step 2: New starting compound: Pimeloyl-CoA => 8-Amino-7-oxononanoate. Pimeloyl-CoA + L-Alanine <=> 8-Amino-7-oxononanoate + CoA + CO2 (R03210, EC 2.3.1.47). Catalysed by 8-amino-7-oxononanoate synthase: PAAG_08155.
Step 3: 8-Amino-7-oxononanoate => 7,8-Diaminononanoate. S-Adenosyl-L-methionine + 8-Amino-7-oxononanoate <=> S-Adenosyl-4-methylthio-2-oxobutanoate + 7,8-Diaminononanoate (R03231, EC 2.6.1.62). Catalysed by bifunctional dethiobiotin synthetase / spermidine---8-amino-7-oxononanoate transaminase: PAAG_08156.
Step 4: 7,8-Diaminononanoate => Dethiobiotin. ATP + 7,8-Diaminononanoate + CO2 <=> ADP + Orthophosphate + Dethiobiotin (R03182, EC 6.3.3.3). Catalysed by bifunctional dethiobiotin synthetase / spermidine---8-amino-7-oxononanoate transaminase: PAAG_08156.
Step 5: Dethiobiotin => Biotin. Dethiobiotin + Sulfur donor + 2 S-Adenosyl-L-methionine + 2 e- + 2 H+ <=> Biotin + 2 L-Methionine + 2 5'-Deoxyadenosine (R01078, EC 2.8.1.6). Catalysed by biotin synthase: PAAG_08157.

## Further reactions
  Malonyl-[acp] methyl ester => 3-Ketoglutaryl-[acp] methyl ester. Malonyl-[acp] methyl ester + Malonyl-[acyl-carrier protein] <=> 3-Ketoglutaryl-[acp] methyl ester + CO2 + Acyl-carrier protein (R10115, EC 2.3.1.179). Catalysed by 3-oxoacyl-[acyl-carrier-protein] synthase II: PAAG_02228 (PAAG_11454).
  3-Ketoglutaryl-[acp] methyl ester => 3-Hydroxyglutaryl-[acp] methyl ester. 3-Ketoglutaryl-[acp] methyl ester + NADPH + H+ <=> 3-Hydroxyglutaryl-[acp] methyl ester + NADP+ (R10116, EC 1.1.1.100). Catalysed by 3-oxoacyl-[acyl-carrier protein] reductase: PAAG_01870.
  Glutaryl-[acp] methyl ester => 3-Ketopimeloyl-[acp] methyl ester. Glutaryl-[acp] methyl ester + Malonyl-[acyl-carrier protein] <=> 3-Ketopimeloyl-[acp] methyl ester + CO2 + Acyl-carrier protein (R10119, EC 2.3.1.179). Catalysed by 3-oxoacyl-[acyl-carrier-protein] synthase II: PAAG_02228.
  3-Ketopimeloyl-[acp] methyl ester => 3-Hydroxypimeloyl-[acp] methyl ester. 3-Ketopimeloyl-[acp] methyl ester + NADPH + H+ <=> 3-Hydroxypimeloyl-[acp] methyl ester + NADP+ (R10120, EC 1.1.1.100). Catalysed by 3-oxoacyl-[acyl-carrier protein] reductase: PAAG_01870.
  8-Amino-7-(carboxyamino)nonanoate => Dethiobiotin. 8-Amino-7-(carboxyamino)nonanoate + ATP <=> Dethiobiotin + ADP + Orthophosphate (R12934, EC 6.3.3.3). Catalysed by bifunctional dethiobiotin synthetase / spermidine---8-amino-7-oxononanoate transaminase: PAAG_08156.
  8-Amino-7-oxononanoate => 7,8-Diaminononanoate. Spermidine + 8-Amino-7-oxononanoate <=> N-(3-Aminopropyl)-4-aminobutanal + 7,8-Diaminononanoate (R13517, EC 2.6.1.127). Catalysed by bifunctional dethiobiotin synthetase / spermidine---8-amino-7-oxononanoate transaminase: PAAG_08156.
  Biotin => Biotinyl-5'-AMP. ATP + Biotin <=> Diphosphate + Biotinyl-5'-AMP (R01074, EC 6.3.4.10, 6.3.4.11, 6.3.4.15, 6.3.4.9). Catalysed by biotin---protein ligase: PAAG_06513.
  Biotinyl-5'-AMP => Holo-[carboxylase]. Biotinyl-5'-AMP + Apo-[carboxylase] <=> AMP + Holo-[carboxylase] (R05145, EC 6.3.4.10, 6.3.4.11, 6.3.4.15, 6.3.4.9). Catalysed by biotin---protein ligase: PAAG_06513.

The pathway described above: Biotin metabolism - Paracoccidioides lutzii Pb01
KEGG pathway pbl00780
Class: Metabolism > Metabolism of cofactors and vitamins

## Modules complete in this genome
  Biotin biosynthesis, pimeloyl-ACP/CoA => biotin (M00123)
